Organism: Schizosaccharomyces pombe

Inferred computationally, by protein orthology, from the curated human pathway; names of forms and residue numbers follow that pathway's proteins.

Steps:

Reaction 1: SeMet is converted to AdoSeMet by MAT
H2O + SeMet + ATP → PPi + Pi + AdoSeMet
Location: cytosol
Enzyme or catalyst: MAT1A multimers, selenomethionine adenosyltransferase activity
Where:
  SeMet = L-selenomethionine zwitterion
  AdoSeMet = L-adenosylselenomethionine zwitterion
  MAT1A multimers = any of MAT1A:K+:2Mg2+ tetramer, MAT1A:K+:2Mg2+ dimer
  MAT1A:K+:2Mg2+ tetramer = complex of 4 MAT1A:K+:2Mg2+
  MAT1A:K+:2Mg2+ = complex of 2 Mg2+, K+, MAT1A (sam1)
  MAT1A:K+:2Mg2+ dimer = complex of 2 MAT1A:K+:2Mg2+
Evidence (PubMed): 2339986

Genes (1): sam1

Pathway: Metabolism of ingested SeMet, Sec, MeSec into H2Se
Reactome R-SPO-2408508; GO: selenium compound metabolic process (GO:0001887)

Part of: Selenoamino acid metabolism

Evidence (PubMed): 6456763, 20383543